Pathway: Integrated stress response (ISR) signaling pathway - Anopheles darlingi (American malaria mosquito)
KEGG pathway adar04156
Organism: Anopheles darlingi (American malaria mosquito) (Eukaryotes > Animals > Insects > Diptera)
The steps and any description are KEGG's general ones. This genome's genes are matched to them by orthology.
Only part of this genome's gene assignments is listed here.
Class: Cellular Processes > Cell growth and death

Genes
* eIF2alpha (125956633): translation initiation factor 2 subunit 1 [K03237]
* eIF2beta (125954482): translation initiation factor 2 subunit 2 [K03238]
* mRpL43 (125949288): translation initiation factor eIF-2B subunit epsilon [K03240]
* eIF2Bgamma (125957659): translation initiation factor eIF-2B subunit gamma [K03241]
* eIF2Bdelta (125953319): translation initiation factor eIF-2B subunit delta [K03680]
* eIF2Bbeta (125955041): translation initiation factor eIF-2B subunit beta [K03754]
* Hsc70-5 (125954263): molecular chaperone DnaK [K04043]
* 125948860: chaperonin GroEL [K04077; EC 5.6.1.7]
* 125948607: serine/threonine-protein phosphatase PP1-beta catalytic subunit isoform X1 [K06269; EC 3.1.3.16]
* Pp1-87B (125954920): serine/threonine-protein phosphatase alpha-2 isoform isoform X1 [K06269; EC 3.1.3.16]
* Tor (125951601): serine/threonine-protein kinase mTOR [K07203; EC 2.7.11.1]
* raptor (125951752): regulatory associated protein of mTOR [K07204]
* Lst8 (125949045): target of rapamycin complex subunit LST8 [K08266]
* 125958622: GABA(A) receptor-associated protein [K08341]
* Lon (125956142): ATP-dependent Lon protease [K08675; EC 3.4.21.53]
* PEK (125950965): eukaryotic translation initiation factor 2-alpha kinase 3 [K08860; EC 2.7.11.1]
* Hsc70-3 (125952192): endoplasmic reticulum chaperone BiP [K09490; EC 5.6.1.10]
* 125956405: eukaryotic translation initiation factor 2-alpha kinase 1 [K16194; EC 2.7.11.1]
* Tti1 (125950018): TELO2-interacting protein 1 [K20403]
